Organism: Saccharum spontaneum
Source: WildsugarcaneCyc enzyme list, placed on PMN pathways by enzyme name (computationally predicted pathway/genome database)

Reactions in order:
1. oryzalexin D + NAD(P)+ => oryzalexin B + NAD(P)H + H+ (EC 1.1.1.-)
   enzyme: oryzalexin B synthase, encoded by SSPON.05G0033220-1C, SSPON.05G0033220-2D, SSPON.06G0016990-1A
2. oryzalexin B + NAD(P)+ => oryzalexin C + NAD(P)H + H+ (EC 1.1.1.-)
   no enzyme is linked to this step in the database
3. oryzalexin D + NAD(P)+ => oryzalexin A + NAD(P)H + H+ (EC 1.1.1.-)
   no enzyme is linked to this step in the database
4. oryzalexin A + NAD(P)+ => oryzalexin C + NAD(P)H + H+ (EC 1.1.1.-)
   enzyme: oryzalexin C synthase, encoded by SSPON.05G0033220-1C, SSPON.05G0033220-2D, SSPON.06G0016990-1A

Genes (3): SSPON.05G0033220-1C, SSPON.05G0033220-2D, SSPON.06G0016990-1A

This is the pathway oryzalexin A, B, and C biosynthesis

Identifier: PWY-7489
Pathway class: Terpenoid Phytoalexin Biosynthesis
Linked pathways: oryzalexin D -> oryzalexin D and E biosynthesis
Expected taxonomic range: Poaceae
Expected taxonomic range: Poaceae
References: PMID 20890488, 19662496, 20921179, 11935017, 11935018, 16381966, 17872948, 12005050, 21985968, 23795884, 17634747, 17480080

Summary (from the reference record of this pathway):
Oryzalexine such as oryzalexin A, oryzalexin B, oryzalexin C (this pathway) and oryzalexin D and oryzalexin E (see oryzalexin D and E biosynthesis) are inducible phytoalexins occurring in rice (Oryza sativa) which originate from geranylgeranyl diphosphate formed via the MEP-pathway (see superpathway of geranylgeranyl diphosphate biosynthesis II (via MEP)) [PMID 17634747]. They belong to the labdane-related diterpenoids [PMID 20890488] which have become an well researched subject because of the genetic clusters in rice which coordinate their biosyntheses [PMID 20921179] and are still considered a rare occurrence in the plant kingdom [PMID 19662496]. Oryzalexin A, oryzalexin B and oryzalexin C has been isolated from rice and shown to inhibit spore germination and germ tube growth of the blast fungus Pyricularia oryzae (now renamed to Magnaporthe grisea). Rice is one of the most important food plant in the world and the principal food crop in the lower-income countries which is mirrored in the extensive scientific literature, the sequencing of the genome of its two cultivars indica [PMID 11935017] and japonica [PMID 11935018] and the existence of curated databases involved in the annotation of genes, enzymes and pathways [PMID 16381966]. The oryzalexin A, B, and C biosynthesis pathway has been the subject of a PhD thesis which has not yet been published in peer reviewed journals and remains to be substantiated by the scientific community. However, the results are in line with published data [PMID 17872948, 12005050] and have been obtained by methods and materials used in other publications of the author (e.g. [PMID 21985968, 23795884]). The pathway describes the identification, purification, recombinant expression and biochemical characterization of oryzalexin synthases involved in the ketonization of oryzalexin D towards the formation of oryzalexin A, oryzalexin B and oryzalexin C. The enzymes in question have been codon optimized, N-terminally modified for bacterial expression and introduced to an modular metabolic engineered system in E. coli [PMID 17480080]. The three short chain dehydrogenase/reductases (SDR), i.e. MAS and its two paralogs MASL1 and MASL2 characterized in the study have the distinctive motifs typical for SDR's. MAS and MASL1 are also located in the gene cluster on chromosome 4 which coordinates the biosynthesis of momilactone A. MAS was shown to carry out the dehydrogenation of 3β-hydroxy-9β-pimara-7,15-diene-19,6β-olide at the 3-position yielding momilactone A as it has been shown before [PMID 17872948, 12005050] but was also able to catalyze the dehydrogenation of oryzalexin D and oryzalexin A at the 3-position yielding oryzalexin B and oryzalexin C, respectively. The same reactions are catalyzed by MASL1 indicating for the first time that genes (MAS, MASL1) of the momilactone biosynthetic gene cluster can act outside of a designated cluster. In contrary to MAS and MASL1 being restricted to the C3α-ketonization, MASL2 can carry out the hydroxyl oxidation at the C3α and C7β position of oryzalexin D yielding the respective ketone derivatives oryzalexin B and oryzalexin A. Moreover, MASL2 can further ketonize the 7β hydroxyl group of oryzalexin B and the 3α-hydroxyl group of oryzalexin A, in both cases forming oryzalexin C.
